glucose and glucose-1-phosphate degradation

Organism: Kalanchoe fedtschenkoi
Source: KfedtschenkoiCyc enzyme list, placed on PMN pathways by enzyme name (computationally predicted pathway/genome database)

Identifier: GLUCOSE1PMETAB-PWY
Pathway class: Sugar Degradation
Linked pathways: α-D-glucopyranose 1-phosphate -> glycogen degradation I -> D-galactose degradation I (Leloir pathway)
Evidence in the reference record: experimental

Summary (from the reference record of this pathway):
General Background

It is well known that Escherichia coli can use glucose as a sole source of carbon and energy. The D isomer of glucose is widely found in nature and the β-D-glucopyranose anomer is predominant in aqueous solution [Franks87]. Exogenous β-D-glucopyranose enters the cell through outer membrane porins and is then actively transported into the cell via the inner membrane phosphotransferase system (PTS) which transforms it into β-D-glucose 6-phosphate as it crosses the cell membrane. β-D-glucose 6-phosphate is also produced biosynthetically during gluconeogenesis. β-D-glucose 6-phosphate is one of the basic precursor metabolites for biosynthetic pathways. It is also a substrate for the central degradative pathways glycolysis and the pentose phosphate cycle.

Escherichia coli can also grow on exogenously supplied glucose-1-phosphate (minimal medium containing glucose 1-phosphate) as sole carbon source [PMID 1648777]. Endogenous α-D-glucopyranose 1-phosphate is an intermediate in the metabolism of glycogen and D-galactose. It is a building block for the sugar nucleotide UDP-α-D-glucose, which is used in some biosynthetic pathways. Reviewed by Mayer, C. and W. Boos in [ECOSAL] (see below).

About This Pathway

The dashed line connecting D-glucose with β-D-glucopyranose is meant to show that the pathway is possible, but incompletely defined. The anomeric form (α or β) of the D-glucose product of EC 3.1.3.10 is not specified by the EC and it was not found in the literature for the indicated phosphatases. However, if α-D-glucopyranose is produced, it may either spontaneously convert to β-D-glucopyranose, or Escherichia coli aldose-1-epimerase (mutarotase, EC 5.1.3.3) could convert it to β-D-glucopyranose [PMID 7966338] and in [PMID 4711601].

Substrates β-D-glucopyranose and α-D-glucopyranose 1-phosphate may be derived from exogenous sources, or endogenously produced, as indicated by the input pathway links. In general, the ability to utilize sugars and their modes of utilization are strain-dependent in Escherichia coli.

Exogenous β-D-glucopyranose uptake via the PTS curbs the utilization of other exogenous sugars, which is known as the glucose effect. This effect is lost if β-D-glucopyranose becomes limiting. Under these conditions β-D-glucopyranose can also enter the cell without phosphorylation, via outer membrane porins and the Mgl ABC transporter (not shown).

Endogenous β-D-glucopyranose can be produced by pathways for the degradation of glucose-containing disaccharides such as maltose (see pathway glycogen degradation I) α,α-trehalose, α-lactose and melibiose, as shown in the pathway links. In contrast to exogenous β-D-glucopyranose which is phosphorylated by the PTS, endogenous β-D-glucopyranose is phosphorylated by glucokinase before entering central metabolism, as shown in the pathway links (in [PMID 9023215]). More recently, a role for glucokinase and glucose in a complex regulatory mechanism for maltose utilization involving Glk, MalT, Mlc and PtsG has been proposed [PMID 19028900].

It is possible that high levels of β-D-glucopyranose could accumulate inside the cell under certain conditions. It has been shown that the maltose acetyltransferase product of gene maa efficiently acetylates both maltose and β-D-glucopyranose (not shown). Evidence suggests that acetylation could be a detoxification mechanism in which acetylated β-D-glucopyranose diffuses from the cell [PMID 7012137, 1856235].

There is evidence that β-D-glucopyranose can be oxidized to D-glucono-1,5-lactone (glucono-δ-lactone) by inner membrane glucose dehydrogenase. However, the fate of the D-glucono-1,5-lactone remains unclear. It has been reported that membrane vesicles from glucose-grown Escherichia coli oxidized glucose to gluconate in the presence of pyrroloquinoline quinone, a cofactor for glucose dehydrogenase [PMID 3926746]. A gluconolactonase (EC 3.1.1.17) has been partially characterized in Escherichia coli, but its D-gluconate product was not specifically identified [PMID 4625870] and no gene encoding this enzyme has been identified. D-gluconate can be degraded by a glucose utilization pathway that was described early [PMID 14882337], as shown in the pathway link. In addition, more recent work suggested possible excretion of D-gluconate although this compound was not specifically identified [PMID 20215780].

α-D-glucopyranose 1-phosphate is reversibly converted by phosphoglucomutase to α-D-glucose 6-phosphate. α-D-glucopyranose 1-phosphate is used in glycogen biosynthesis (see glycogen biosynthesis I (from ADP-D-Glucose)) and is produced during glycogen degradation (see glycogen degradation I). α-D-glucose 6-phosphate may spontaneously convert to β-D-glucose 6-phosphate in the physiological pH range [PMID 14275652]. In addition, a glucose-6-phosphate 1-epimerase had been identified in Escherichia coli ATCC 9637 that could catalyze this production of β-D-glucose 6-phosphate.

Several phosphatases may catalyze the production of D-glucose (anomeric form unspecified) from α-D-glucopyranose 1-phosphate. The product of gene agp is a periplasmic enzyme that scavenges glucose and allows Escherichia coli to grow with glucose-1-phosphate as sole carbon source [PMID 1648777] and in [PMID 12782623].

Reviewed in Mayer, C. and W. Boos (2005) "Hexose/Pentose and Hexitol/Pentitol Metabolism." EcoSal module 3.4.1 [ECOSAL].

Reactions in order:
1. H2O + α-D-glucopyranose 1-phosphate => phosphate + D-glucopyranose (EC 3.1.3.10; GLUCOSE-1-PHOSPHAT-RXN; location: periplasm (sensu Gram-negative Bacteria), cytosol)
   no enzyme is linked to this step in the database
2. a ubiquinone [inner membrane (sensu Gram-negative Bacteria)] + D-glucopyranose [out] => a ubiquinol [inner membrane (sensu Gram-negative Bacteria)] + D-glucono-1,5-lactone [out] (EC 1.1.5.2; RXN0-6373; location: inner membrane (sensu Gram-negative Bacteria))
   enzyme: glucose dehydrogenase, encoded by Kaladp1246s0012, Kaladp1246s0013, Kaladp0674s0122, Kaladp0048s0906
3. D-glucono-1,5-lactone + H2O => H+ + D-gluconate (EC 3.1.1.17; GLUCONOLACT-RXN; spontaneous)
4. D-glucopyranose + ATP => D-glucopyranose 6-phosphate + ADP + H+ (EC 2.7.1.1, 2.7.1.2; GLUCOKIN-RXN)
   enzyme: hexokinase, encoded by Kaladp0809s0049, Kaladp0068s0375, Kaladp0022s0170, Kaladp0046s0042, Kaladp0080s0135, Kaladp0037s0285, Kaladp0037s0321, Kaladp0064s0085
   enzyme: glucokinase, encoded by Kaladp0607s0009
   follows step 1
5. α-D-glucopyranose 1-phosphate <=> D-glucopyranose 6-phosphate (EC 5.4.2.2; PHOSPHOGLUCMUT-RXN)
   enzyme: phosphoglucomutase, encoded by Kaladp0101s0022, Kaladp0008s0557, Kaladp0057s0141, Kaladp0064s0039, Kaladp0059s0263

Genes (18): Kaladp1246s0012, Kaladp1246s0013, Kaladp0674s0122, Kaladp0048s0906, Kaladp0809s0049, Kaladp0068s0375, Kaladp0022s0170, Kaladp0607s0009, Kaladp0046s0042, Kaladp0080s0135, Kaladp0037s0285, Kaladp0037s0321, Kaladp0064s0085, Kaladp0101s0022, Kaladp0008s0557, Kaladp0057s0141, Kaladp0064s0039, Kaladp0059s0263
